Organism: Actinocatenispora thailandica. Proteins placed by automatic annotation (unreviewed entries).

Sub-pathway: dUMP from dCTP
Step 1 of 1: dCTP deaminase (dUMP-forming) (EC 3.5.4.30). Genes: dcd (Athai_65480, A0A7R7DWA3)
  dCTP + 2 H2O = dUMP + NH4(+) + diphosphate [RHEA:19205]

Sub-pathway: dUMP from dCTP (dUTP route)
Step 2 of 2: dUTP diphosphatase (EC 3.6.1.23). Genes: dut (Athai_34980, A0A7R7DQF0)
  dUTP + H2O = dUMP + diphosphate + H(+) [RHEA:10248]

Pathway: dUMP biosynthesis (pyrimidine metabolism) in Actinocatenispora thailandica.
